1,4-dihydroxy-2-naphthoate biosynthesis in Lacicoccus qingdaonensis

Class: Quinol/quinone metabolism. Proteins placed by automatic annotation (unreviewed entries).

Sub-pathway: 1,4-dihydroxy-2-naphthoate from chorismate
Step 2 of 7: 2-succinyl-5-enolpyruvyl-6-hydroxy-3-cyclohexene-1-carboxylic-acid synthase (EC 2.2.1.9). Genes: menD (SAMN05216216_11443, A0A1G9FWR9)
  isochorismate + 2-oxoglutarate + H(+) = 5-enolpyruvoyl-6-hydroxy-2-succinyl-cyclohex-3-ene-1-carboxylate + CO2 [RHEA:25593]
Step 3 of 7: 2-succinyl-6-hydroxy-2,4-cyclohexadiene-1-carboxylate synthase (EC 4.2.99.20). Genes: menH (SAMN05216216_11444, A0A1G9FWZ2)
  5-enolpyruvoyl-6-hydroxy-2-succinyl-cyclohex-3-ene-1-carboxylate = (1R,6R)-6-hydroxy-2-succinyl-cyclohexa-2,4-diene-1-carboxylate + pyruvate [RHEA:25597]
Step 4 of 7: o-succinylbenzoate synthase (EC 4.2.1.113). Genes: menC (SAMN05216216_105131, A0A1G9DC61)
  (1R,6R)-6-hydroxy-2-succinyl-cyclohexa-2,4-diene-1-carboxylate = 2-succinylbenzoate + H2O [RHEA:10196]
Step 5 of 7: o-succinylbenzoate--CoA ligase (EC 6.2.1.26). Genes: menE (SAMN05216216_11446, A0A1G9FX78)
  2-succinylbenzoate + ATP + CoA = 2-succinylbenzoyl-CoA + AMP + diphosphate [RHEA:17009]
Step 6 of 7: 1,4-dihydroxy-2-naphthoyl-CoA synthase (EC 4.1.3.36). Genes: menB (SAMN05216216_11445, A0A1G9FWS3)
  2-succinylbenzoyl-CoA + H(+) = 1,4-dihydroxy-2-naphthoyl-CoA + H2O [RHEA:26562]
